Thiamine diphosphate biosynthesis in Phocaeicola vulgatus CL09T03C04

Class: Cofactor biosynthesis. Proteins placed by automatic annotation (unreviewed entries).

Sub-pathway: thiamine phosphate from 4-amino-2-methyl-5-diphosphomethylpyrimidine and 4-methyl-5-(2-phosphoethyl)-thiazole
Step 1 of 1: thiamine phosphate synthase (EC 2.5.1.3). Genes: thiE (HMPREF1058_03366, I9TYR3)
  2-[(2R,5Z)-2-carboxy-4-methylthiazol-5(2H)-ylidene]ethyl phosphate + 4-amino-2-methyl-5-(diphosphooxymethyl)pyrimidine + 2 H(+) = thiamine phosphate + CO2 + diphosphate [RHEA:47844]
  2-(2-carboxy-4-methylthiazol-5-yl)ethyl phosphate + 4-amino-2-methyl-5-(diphosphooxymethyl)pyrimidine + 2 H(+) = thiamine phosphate + CO2 + diphosphate [RHEA:47848]
  4-methyl-5-(2-phosphooxyethyl)-thiazole + 4-amino-2-methyl-5-(diphosphooxymethyl)pyrimidine + H(+) = thiamine phosphate + diphosphate [RHEA:22328]

Sub-pathway: thiamine diphosphate from thiamine phosphate
Step 1 of 1: thiamine-phosphate kinase (EC 2.7.4.16). Genes: thiL (HMPREF1058_01338, I9UDG2)
  thiamine phosphate + ATP = thiamine diphosphate + ADP [RHEA:15913]

Not placed at a step:
Member: phosphomethylpyrimidine synthase (EC 4.1.99.17). Genes: thiC (HMPREF1058_03368, I9TZH7)
  5-amino-1-(5-phospho-beta-D-ribosyl)imidazole + S-adenosyl-L-methionine = 4-amino-2-methyl-5-(phosphooxymethyl)pyrimidine + CO + 5'-deoxyadenosine + formate + L-methionine + 3 H(+) [RHEA:24840]
Member: thiazole synthase (EC 2.8.1.10). Genes: thiG (HMPREF1058_03367, I8ZIW1)
  [ThiS sulfur-carrier protein]-C-terminal-Gly-aminoethanethioate + 2-iminoacetate + 1-deoxy-D-xylulose 5-phosphate = [ThiS sulfur-carrier protein]-C-terminal Gly-Gly + 2-[(2R,5Z)-2-carboxy-4-methylthiazol-5(2H)-ylidene]ethyl phosphate + 2 H2O + H(+) [RHEA:26297]
